One subsystem of AGORA2 Flavobacterium cucumis DSM 18830, a genome-scale metabolic model of Flavobacterium cucumis DSM 18830, version 2.01: 12 reactions and 15 genes.

- L-aspartate + ATP => 4-Phospho-L-aspartate + ADP in the cytosol. aspartate kinase, irreversible, encoded by BUE95_RS05685 or BUE95_RS05050 or BUE95_RS05690.
- L-Aspartate 4-semialdehyde + NADP+ + phosphate <=> 4-Phospho-L-aspartate + H+ + NADPH in the cytosol. aspartate-semialdehyde dehydrogenase (EC 1.2.1.11), encoded by BUE95_RS04945.
- L-homoserine + NAD+ <=> L-Aspartate 4-semialdehyde + H+ + NADH in the cytosol. homoserine dehydrogenase (NADH) (EC 1.1.1.3), encoded by BUE95_RS05690 or BUE95_RS05685.
- L-homoserine + NADP+ <=> L-Aspartate 4-semialdehyde + H+ + NADPH in the cytosol. homoserine dehydrogenase (NADPH) (EC 1.1.1.3), encoded by BUE95_RS05685 or BUE95_RS05690.
- 3-Phospho-D-glycerate + NAD+ <=> 3-phosphonatooxypyruvate(3-) + H+ + NADH in the cytosol. 3-Phospho-D-glycerateNAD+ 2-oxidoreductase (EC 1.1.1.95), encoded by BUE95_RS03135 or BUE95_RS09180.
- 3-phosphonatooxypyruvate(3-) + L-glutamate => 2-Oxoglutarate + O-Phospho-L-serine in the cytosol. Phosphoserine Transaminase (EC 2.6.1.52), encoded by BUE95_RS09185.
- H2O + O-Phospho-L-serine => phosphate + L-serine in the cytosol. Phosphoserine Phosphatase (L-Serine) (EC 3.1.3.3), encoded by BUE95_RS11220.
- L-serine + 5,6,7,8-Tetrahydrofolate <=> Glycine + H2O + 5,10-Methylenetetrahydrofolate in the cytosol. Glycine Hydroxymethyltransferase, Reversible (EC 2.1.2.1), encoded by BUE95_RS06450.
- Glycine + H+ + Lipoylprotein => S-Aminomethyldihydrolipoylprotein + CO2 in the cytosol. glycine-cleavage complex (EC 1.4.4.2), encoded by BUE95_RS08605.
- S-Aminomethyldihydrolipoylprotein + 5,6,7,8-Tetrahydrofolate => Dihydrolipolprotein + 5,10-Methylenetetrahydrofolate + Ammonium in the cytosol. glycine cleavage complex (EC 2.1.2.10), encoded by BUE95_RS08940 and BUE95_RS02015.
- Dihydrolipolprotein + NAD+ => H+ + Lipoylprotein + NADH in the cytosol. glycine-cleavage complex (EC 1.8.1.4), encoded by BUE95_RS10935 or (BUE95_RS08605 and BUE95_RS02015) or unknown genes and BUE95_RS02015).
- Acetyl-CoA + Glycine <=> L-2-amino-3-oxobutanoic acid + CoA in the cytosol. glycine C-acetyltransferase (EC 2.3.1.29), encoded by BUE95_RS09425 or BUE95_RS04660.

Subsystem: Glycine, serine, alanine, and threonine metabolism